Organism: Mus musculus
Source: Rat Genome Database disease ontology annotations
Evidence codes: ISO sequence orthology

Genes annotated directly (6):
- Plcg2 (phospholipase C, gamma 2): ISO from ClinVar PMID:25741868
- Gjb4 (gap junction protein, beta 4): ISO from ClinVar PMID:25741868
- Btd (biotinidase): ISO from ClinVar PMID:10400129
- Herc2 (HECT and RLD domain containing E3 ubiquitin protein ligase 2): ISO from ClinVar PMID:25741868
- Slc5a2 (solute carrier family 5 (sodium/glucose cotransporter), member 2): ISO from ClinVar PMID:14569097
- Hmox1 (heme oxygenase 1): treatment, ISO PMID:23068093

Further genes annotated to more specific terms (40):
- Adgrb2 (adhesion G protein-coupled receptor B2)
- Agrn (agrin)
- Arsa (arylsulfatase A)
- C3 (complement component 3)
- Cacna1a (calcium channel, voltage-dependent, P/Q type, alpha 1A subunit)
- Ctla4 (cytotoxic T-lymphocyte-associated protein 4)
- Ctnnb1 (catenin beta 1)
- Cul4b (cullin 4B)
- Cxcl15 (C-X-C motif chemokine ligand 15)
- Cyb5r3 (cytochrome b5 reductase 3)
- Dars1 (aspartyl-tRNA synthetase 1)
- Dars2 (aspartyl-tRNA synthetase 2 (mitochondrial))
- Dnm1l (dynamin 1-like)
- Dnmt1 (DNA methyltransferase 1)
- Fa2h (fatty acid 2-hydroxylase)
- Far1 (fatty acyl CoA reductase 1)
- Foxp3 (forkhead box P3)
- Galc (galactosylceramidase)
- Gjc2 (gap junction protein, gamma 2)
- Gnb2 (guanine nucleotide binding protein (G protein), beta 2)
- H2-Ab1 (histocompatibility 2, class II antigen A, beta 1)
- Hnrnpa1 (heterogeneous nuclear ribonucleoprotein A1)
- Htra1 (HtrA serine peptidase 1)
- Il21 (interleukin 21)
- Il27 (interleukin 27)
- Kif1a (kinesin family member 1A)
- Klrk1 (killer cell lectin-like receptor subfamily K, member 1)
- Mmp2 (matrix metallopeptidase 2)
- mt-Te (tRNA glutamic acid, mitochondrial)
- Nfkb1 (nuclear factor of kappa light polypeptide gene enhancer in B cells 1, p105)
- Psen1 (presenilin 1)
- Ptprz1 (protein tyrosine phosphatase receptor type Z, polypeptide 1)
- Rint1 (RAD50 interactor 1)
- Slc2a1 (solute carrier family 2 (facilitated glucose transporter), member 1)
- Spast (spastin)
- Spg11 (SPG11, spatacsin vesicle trafficking associated)
- Tecpr2 (tectonin beta-propeller repeat containing 2)
- Th (tyrosine hydroxylase)
- Tnfrsf18 (tumor necrosis factor receptor superfamily, member 18)
- Zeb1 (zinc finger E-box binding homeobox 1)

Disease: Paraparesis
Mild to moderate loss of bilateral lower extremity motor function, which may be a manifestation of SPINAL CORD DISEASES; PERIPHERAL NERVOUS SYSTEM DISEASES; MUSCULAR DISEASES; INTRACRANIAL HYPERTENSION; parasagittal brain lesions; and other conditions.
Identifier: DOID:9008173
Synonyms: Cerebral Paraparesis; Chronic Progressive Paraparesis; Hypotonic Paraparesis; Parapareses; Spinal Paraparesis
Parent terms: is a Paresis
Child terms with annotated genes: Spastic Paraparesis (40)
